A KEGG organism pathway
Organism: Candidatus Thiothrix sulfatifontis (Prokaryotes > Bacteria > other Gammaproteobacteria > Thiothrix)
Genes are placed on KEGG's reference pathway by orthology. The organism may not use every step.
Only part of this genome's gene assignments is listed here.

[Genes]
- ligA (L3K52_15890): DNA ligase (NAD+) [K01972; EC 6.5.1.2]
- polA (L3K52_04445): DNA polymerase I [K02335; EC 2.7.7.7]
- mutY (L3K52_07090): A/G-specific adenine glycosylase [K03575; EC 3.2.2.31]
- L3K52_10045: uracil-DNA glycosylase family protein [K03648; EC 3.2.2.27]
- mutM (L3K52_05700): formamidopyrimidine-DNA glycosylase [K10563; EC 3.2.2.23, 4.2.99.18]
- nth (L3K52_14805): endonuclease III [K10773; EC 3.2.2.-, 4.2.99.18]

Name of this pathway: Base excision repair - Candidatus Thiothrix sulfatifontis
KEGG pathway tsj03410
Class: Genetic Information Processing > Replication and repair
